Betaine biosynthesis via choline pathway in Nonomuraea endophytica

Class: Amine and polyamine biosynthesis. Proteins placed by automatic annotation (unreviewed entries).

Sub-pathway: betaine aldehyde from choline (cytochrome c reductase route)
Step 1 of 1: choline dehydrogenase (EC 1.1.99.1). Genes: HNR40_005220 (A0A7W8EHM1)
  choline + A = betaine aldehyde + AH2 [RHEA:17433]
